KBase model GCF_001750785.1: Inorganic Ion Transport and Metabolism
Organism: Streptomyces rubrolavendulae
7 reactions and 17 genes.
The model file names no subsystems; reactions are grouped by the subsystem or pathway that their identifiers have in BiGG, VMH, KEGG or MetaCyc, so a group may be only a fragment of its pathway.

reaction | equation | compartment | EC | gene rule | PMID
nitrite transport in via proton symport, reversible | H+ [extracellular space] + Nitrite [extracellular space] <-> H+ [cytosol] + Nitrite [cytosol] | several | - | A4G23_RS09690 | -
Cadmium-translocating P-type ATPase | H2O [cytosol] + ATP [cytosol] + Cd2+ [cytosol] -> ADP [cytosol] + Phosphate [cytosol] + H+ [cytosol] + Cd2+ [extracellular space] | several | 3.6.3.3, 3.6.3.46, 3.A.3.-.- | A4G23_RS10995 and A4G23_RS11180 and A4G23_RS23715 and A4G23_RS01450 and A4G23_RS25035 and A4G23_RS11770 | -
phosphate-transporting ATPase | H2O [cytosol] + ATP [cytosol] + Phosphate [extracellular space] <-> ADP [cytosol] + 2 Phosphate [cytosol] + H+ [cytosol] | several | 3.6.3.27, 3.A.1.7.-, 7.3.2.1 | A4G23_RS12525 and A4G23_RS12535 and A4G23_RS12530 and A4G23_RS12540 | -
zinc transport via ABC system | H2O [cytosol] + ATP [cytosol] + Zn2+ [extracellular space] -> ADP [cytosol] + Phosphate [cytosol] + Zn2+ [cytosol] + H+ [cytosol] | several | 3.A.1.15.-, 7.2.2.s | A4G23_RS07805 and A4G23_RS07810 and A4G23_RS07815 | -
K(+)-importing ATPase | H2O [cytosol] + ATP [cytosol] + K+ [extracellular space] -> ADP [cytosol] + Phosphate [cytosol] + H+ [cytosol] + K+ [cytosol] | several | 3.6.3.10, 3.6.3.12, 7.2.2.d | A4G23_RS24975 or A4G23_RS24980 or A4G23_RS24970 | -
ATP phosphohydrolase (ferric-ion-transporting) | H2O [cytosol] + ATP [cytosol] + fe3 [extracellular space] -> ADP [cytosol] + Phosphate [cytosol] + H+ [cytosol] + fe3 [cytosol] | several | 3.6.3.30, 7.2.2.e | - | -
Mercury (Hg+2) ABC transporter | H2O [cytosol] + ATP [cytosol] + Hg2+ [cytosol] -> ADP [cytosol] + Phosphate [cytosol] + H+ [cytosol] + Hg2+ [extracellular space] | several | - | A4G23_RS10995 and A4G23_RS23715 and A4G23_RS11180 and A4G23_RS01450 and A4G23_RS25035 and A4G23_RS11770 | -

Genes: A4G23_RS09690, A4G23_RS10995, A4G23_RS11180, A4G23_RS23715, A4G23_RS01450, A4G23_RS25035, A4G23_RS11770, A4G23_RS12525, A4G23_RS12535, A4G23_RS12530, A4G23_RS12540, A4G23_RS07805, A4G23_RS07810, A4G23_RS07815, A4G23_RS24975, A4G23_RS24980, A4G23_RS24970